EMBL GEMs Planobispora rosea ATCC 53733: Carbohydrates and related molecules
Organism: Planobispora rosea ATCC 53733
11 reactions and 6 genes.
The model file names no subsystems; reactions are grouped by the subsystem or pathway that their identifiers have in BiGG, VMH, KEGG or MetaCyc, so a group may be only a fragment of its pathway.

1. Alpha amylase (AAMYL_1), EC 3.2.1.1
   Starch => Dextrin  (extracellular space)
   Genes: WP_068922995.1

2. Aldehyde dehydrogenase  propanal  NAD (ALDD3)
   H2O + Nicotinamide adenine dinucleotide + Propanal => 2 H+ + Nicotinamide adenine dinucleotide - reduced + Propionate (n-C3:0)  (cytosol)
   Genes: WP_068920911.1

3. Aldehyde dehydrogenase  aminoacetaldehyde  NAD (ALDD31_1)
   H2O + Nicotinamide adenine dinucleotide + Aminoacetaldehyde => Glycine + H+ + Nicotinamide adenine dinucleotide - reduced  (cytosol)
   Genes: WP_068920911.1

4. Aldehyde dehydrogenase  hexanal  NAD (ALDD6), EC 1.2.1.3, 1.2.1.36, 1.2.1.48
   H2O + Nicotinamide adenine dinucleotide + Hexanal => 2 H+ + Hexanoate (n-C6:0) + Nicotinamide adenine dinucleotide - reduced  (cytosol)
   Genes: WP_068920911.1

5. Arabinose reductase (ARABRr), EC 1.1.1.2, 1.1.1.21
   L-Arabinose + H+ + Nicotinamide adenine dinucleotide phosphate - reduced <=> Nicotinamide adenine dinucleotide phosphate + L Arabinitol  (cytosol)
   Genes: WP_068922980.1

6. Beta glucosidase  cellobiose (BG_CELLB), EC 3.2.1.21, 3.2.1.74
   H2O + Cellobiose => 2 D-Glucose  (extracellular space)
   Genes: WP_068925981.1

7. Beta glucosidase  methyl alpha D glucoside (BG_MADG), EC 3.2.1.21
   H2O + Alpha Methyl D glucoside => D-Glucose + Methanol  (extracellular space)
   Genes: WP_068925981.1

8. Beta glucosidase (BG_MBDG), EC 3.2.1.21
   H2O + Beta Methylglucoside => D-Glucose + Methanol  (extracellular space)
   Genes: WP_068925981.1

9. Inositol catabolic reactions  lumped (INSCR)
   ATP + 2-Inosose => ADP + Dihydroxyacetone phosphate + 2 H+ + Malonate semialdehyde  (cytosol)

10. Alpha N arabinofuranosidase (LAAF)
   3 H2O + Alpha L Arabinan => 3 L-Arabinose  (extracellular space)
   Genes: WP_068924435.1

11. Salicin 6 phosphate glucohydrolase (S6PG), EC 3.2.1.86
   H2O + Salicin 6-phosphate => D-Glucose 6-phosphate + 2 Hydroxymethyl phenol  (cytosol)
   Genes: WP_068923958.1